A KEGG organism pathway
Organism: Mycobacterium malmoense (Prokaryotes > Bacteria > Actinomycetota > Mycobacterium)
Genes are placed on KEGG's reference pathway by orthology. The organism may not use every step.

Reactions
  Dolichyl phosphate D-mannose + [Protein]-L-serine <=> Dolichyl phosphate + G13027 (R07620, EC 2.4.1.109). Catalysed by dolichyl-phosphate-mannose-protein mannosyltransferase: K3U93_19655.

The pathway described above: Other types of O-glycan biosynthesis - Mycobacterium malmoense
KEGG pathway mmam00514
Class: Metabolism > Glycan biosynthesis and metabolism
